One subsystem of Photobacterium_phosphoreum_A12_bc58_testmultiplegenomes (TheMEMOLab/SalmonMicrobialGenomeAtlas_SMGA), a genome-scale metabolic model of Photobacterium phosphoreum: 5 reactions and 6 genes.
The model file names no subsystems; reactions are grouped by the subsystem or pathway that their identifiers have in BiGG, VMH, KEGG or MetaCyc, so a group may be only a fragment of its pathway.

1. sn Glycero 3 phosphocholine glycerophosphohydrolase, EC 3.1.4.2, 3.1.4.46
   H2O + Sn-Glycero-3-phosphocholine → H+ + Glycerol 3-phosphate + Choline  (cytosol)
   Genes: Photobacterium_phosphoreum_A12_bc58__testmultiplegenomes.RAST.CDS.3610

2. sn Glycerol 3 phosphate NAD plus 2 oxidoreductase, EC 1.1.1.8, 1.1.1.94
   NAD+ + Glycerol 3-phosphate ⇌ H+ + NADH + Dihydroxyacetone phosphate  (cytosol)
   Genes: Photobacterium_phosphoreum_A12_bc58__testmultiplegenomes.RAST.CDS.424

3. sn Glycerol 3 phosphate NADP plus 2 oxidoreductase, EC 1.1.1.94
   NADP+ + Glycerol 3-phosphate ⇌ H+ + NADPH + Dihydroxyacetone phosphate  (cytosol)
   Genes: Photobacterium_phosphoreum_A12_bc58__testmultiplegenomes.RAST.CDS.424

4. sn Glycerol 3 phosphate acceptor 2 oxidoreductase, EC 1.1.5.3, 1.1.99.5
   H+ + FAD + Glycerol 3-phosphate ⇌ FADH2 + Dihydroxyacetone phosphate  (cytosol)
   Genes: (Photobacterium_phosphoreum_A12_bc58__testmultiplegenomes.RAST.CDS.2760 or Photobacterium_phosphoreum_A12_bc58__testmultiplegenomes.RAST.CDS.2759) or Photobacterium_phosphoreum_A12_bc58__testmultiplegenomes.RAST.CDS.2761 or Photobacterium_phosphoreum_A12_bc58__testmultiplegenomes.RAST.CDS.499

5. sn Glycero 3 phosphoethanolamine glycerophosphohydrolase, EC 3.1.4.2, 3.1.4.46
   H2O + Sn-Glycero-3-phosphoethanolamine → H+ + Glycerol 3-phosphate + Ethanolamine  (cytosol)
   Genes: Photobacterium_phosphoreum_A12_bc58__testmultiplegenomes.RAST.CDS.3610

Subsystem: Glycerophospholipid metabolism